Organism: Triticum urartu
Source: WheataCyc enzyme list, placed on PMN pathways by enzyme name (computationally predicted pathway/genome database)

Reactions in order:
1. S-adenosyl-L-methionine + 5-amino-1-(5-phospho-β-D-ribosyl)imidazole => 4-amino-2-methyl-5-(phosphooxymethyl)pyrimidine + 5'-deoxyadenosine + L-methionine + formate + carbon monoxide + 3 H+ (EC 4.1.99.17)
   enzyme: phosphomethylpyrimidine synthase, encoded by TuG1812U0000110100.01, TuG1812G0400000230.01
2. 4-amino-2-methyl-5-(phosphooxymethyl)pyrimidine + ATP => 4-amino-2-methyl-5-(diphosphooxymethyl)pyrimidine + ADP (EC 2.7.4.7)
   no enzyme is linked to this step in the database
3. glycine + a [protein]-L-cysteine + NAD+ => 2-carboxylate-4-methyl-5-beta-(ethyl adenosine 5-diphosphate) thiazole + nicotinamide + a [protein]-2-aminoprop-2-enoate + 3 H2O + 2 H+ (EC 2.4.2.60)
   enzyme: thiazole synthase (eucaryotic), encoded by TuG1812U0000197900.01, TuG1812G0300004364.01
4. 2-carboxylate-4-methyl-5-beta-(ethyl adenosine 5-diphosphate) thiazole + H2O => AMP + 4-methyl-5-(2-phosphooxyethyl)thiazole + CO2 + H+
   enzyme: 4-methyl-5-(2-phosphonooxyethyl)thiazole synthase, encoded by TuG1812U0000197900.01, TuG1812G0300004364.01
5. 4-methyl-5-(2-phosphooxyethyl)thiazole + 4-amino-2-methyl-5-(diphosphooxymethyl)pyrimidine + H+ => thiamine phosphate + diphosphate (EC 2.5.1.3)
   enzyme: thiamine phosphate synthase, encoded by TuG1812G0600001553.01, TuG1812G0700005642.01
6. thiamine phosphate + H2O => thiamine + phosphate (EC 3.1.3.100)
   no enzyme is linked to this step in the database
7. thiamine + ATP => H+ + thiamine diphosphate + AMP (EC 2.7.6.2)
   enzyme: thiamine pyrophosphokinase, encoded by TuG1812S0002131300.01, TuG1812G0200001082.01, TuG1812G0100002703.01

Genes (9): TuG1812U0000110100.01, TuG1812G0400000230.01, TuG1812U0000197900.01, TuG1812G0300004364.01, TuG1812G0600001553.01, TuG1812G0700005642.01, TuG1812S0002131300.01, TuG1812G0200001082.01, TuG1812G0100002703.01

This is the pathway superpathway of thiamine diphosphate biosynthesis III (eukaryotes)

Identifier: THISYNARA-PWY
Synonyms: vitamin B1 biosynthesis IV (eukaryotes); thiamine diphosphate biosynthesis (plants)
Pathway class: Thiamine Biosynthesis
Sub-pathways: thiazole biosynthesis III (eukaryotes); thiamine diphosphate biosynthesis IV (eukaryotes); 4-amino-2-methyl-5-diphosphomethylpyrimidine biosynthesis
Evidence in the reference record: computational

Summary (from the reference record of this pathway):
General Background Thiamine diphosphate, also known as vitamin B1, is known to play a fundamental role in energy metabolism. It is an essential cofactor for a variety of enzymes such as transketolase, pyruvate dehydrogenase, pyruvate decarboxylase, and α-ketoglutarate dehydrogenase [PMID 15326535]. Its discovery followed from the original early research on the anti-beriberi factor found in rice bran. Beriberi, a neurological disease, was particularly prevalent in Asia, where the refining of rice resulted in the removal of the thiamine-containing husk. Thiamine is synthesized de novo by microorganisms, plants and some lower eukaryotes (e.g. Plasmodium), but not by higher eukaryotes, which must obtain it through their diet. About This Pathway The thiamine biosynthesis pathway illustrated here has been most extensively studied in the yeast Saccharomyces cerevisiae and the plant Arabidopsis thaliana col. Thiamine phosphate is formed by the coupling of two moieties, the pyrimidine 4-amino-2-methyl-5-(diphosphomethyl)pyrimidine and the thiazole 4-methyl-5-(2-phosphooxyethyl)thiazole, which are produced by two different pathways. In eukaryotes thiamine phosphate is first dephosphorylated intothiamine, which is diphosphorylated to thiamine diphosphate, the activive form of thiamine. The occurrence of thiamine triphosphate in plants has also been demonstrated; however the physiological function of that compound remains to be shown [PMID 12943234]. While many of the enzymes involved in eukaryotic thiamine biosynthesis have been identified, most of the enzymes have not been extensively characterized at a biochemical level. Moreover, several steps in the pathway require further clarification. For example, the source of the sulfur in thiazole has not been identified, and the gene encoding the putative TMP phosphatase has not been discovered. The subcellular compartmentalization of thiamine biosynthesis is also a subject of on-going investigation. The Arabidopsis proteins TH1, ThiC, and TH1 all localize to the chloroplasts [PMID 18048325, 18332905, 17174261, 11575719], but THI1 can also localize to the mitochondria [PMID 11575719]. The downstream TPK1 and TPK2 enzymes are both cytosolic in Arabidopsis [PMID 17611796], suggesting that intermediates in the vitamin B1 biosynthesis pathway may need to be transported out of organelles for thiamine diphosphate synthesis to be completed. In addition, because TPP is used as a cofactor for enzymes present in different organelles, TPP transporters likely exist as well [PMID 17611796].
